Membrane Lipid Metabolism in Jeotgalicoccus marinus DSM 19772
Subsystem of EMBL GEMs Jeotgalicoccus marinus DSM 19772, a genome-scale metabolic model of Jeotgalicoccus marinus DSM 19772. It holds 9 reactions and 14 genes.
The model file names no subsystems; reactions are grouped by the subsystem or pathway that their identifiers have in BiGG, VMH, KEGG or MetaCyc, so a group may be only a fragment of its pathway.

1. Acetyl-CoA carboxylase (ACCOAC), EC 6.4.1.2
   Acetyl-CoA + ATP + Bicarbonate → ADP + H+ + Malonyl-CoA + Phosphate  (cytosol)
   Genes: (WP_026866377.1 and WP_026866378.1 and WP_026866857.1 and WP_026866858.1) or (WP_026866377.1 and WP_026866787.1 and WP_026866857.1 and WP_026866858.1) or (WP_026866378.1 and WP_026866788.1 and WP_026866857.1 and WP_026866858.1) or (WP_026866787.1 and WP_026866788.1 and WP_026866857.1 and WP_026866858.1)

2. Malonyl-CoA-ACP transacylase (MCOATA), EC 2.3.1.86
   Acyl carrier protein + Malonyl-CoA ⇌ CoA + Malonyl-[acyl-carrier protein]  (cytosol)
   Genes: WP_026867574.1

3. Beta-ketoacyl-ACP synthase (KAS14), EC 2.3.1.86
   Acetyl-ACP + H+ + Malonyl-[acyl-carrier protein] → Acyl carrier protein + Acetoacetyl-ACP + CO2  (cytosol)
   Genes: WP_026865964.1 or (WP_026867409.1 and WP_026867410.1)

4. Acetyl-CoA ACP transacylase (ACOATA), EC 2.3.1.86
   Acyl carrier protein + Acetyl-CoA ⇌ Acetyl-ACP + CoA  (cytosol)
   Genes: WP_026865964.1 or WP_026867409.1

5. Beta-ketoacyl-ACP synthase (2) (KAS15), EC 2.3.1.180
   Acetyl-CoA + H+ + Malonyl-[acyl-carrier protein] → Acetoacetyl-ACP + CO2 + CoA  (cytosol)
   Genes: WP_026865964.1 or (WP_026867409.1 and WP_026867410.1)

6. 3-hydroxy-myristoyl-ACP synthesis (KAS16)
   Dodecanoyl-ACP (n-C12:0ACP) + 2 H+ + Malonyl-[acyl-carrier protein] + NADPH → (R)-3-Hydroxytetradecanoyl-[acyl-carrier protein] + Acyl carrier protein + CO2 + NADP+  (cytosol)
   Genes: (WP_026865964.1 and WP_026867621.1) or (WP_026865927.1 and WP_026867409.1 and WP_026867410.1) or (WP_026866218.1 and WP_026867409.1 and WP_026867410.1) or (WP_026867409.1 and WP_026867410.1 and WP_026867575.1)

7. Malonyl-ACP decarboxylase (MACPD), EC 4.1.1.87
   H+ + Malonyl-[acyl-carrier protein] → Acetyl-ACP + CO2  (cytosol)
   Genes: WP_026865964.1 or WP_026867410.1

8. Acyl-CoA dehydrogenase (tetradecanoyl-CoA) (ACOAD6f), EC 1.3.99.3
   FAD + Tetradecanoyl-CoA (n-C14:0CoA) ⇌ FADH2 + Trans-Tetradec-2-enoyl-CoA  (cytosol)

9. 3-cis-2-trans-enoyl-CoA isomerase (CTECOAI6), EC 5.3.3.8
   Tetradecenoyl-CoA (n-C14:1CoA) ⇌ Trans-Tetradec-2-enoyl-CoA  (cytosol)

Genes: WP_026866377.1, WP_026866378.1, WP_026866857.1, WP_026866858.1, WP_026866787.1, WP_026866788.1, WP_026865964.1, WP_026867409.1, WP_026867410.1, WP_026867621.1, WP_026865927.1, WP_026866218.1, WP_026867575.1, WP_026867574.1